A KEGG organism pathway
Organism: Babylonia areolata (ivory shell) (Eukaryotes > Animals > other Protostomes > Mollusks)
Derived from the reference map by orthology, which does not show that the pathway is active here.
Only part of this genome's gene assignments is listed here.

Genes:
- 143279736: DNA-directed RNA polymerase I subunit RPA1 [K02999; EC 2.7.7.6]
- 143275988: DNA-directed RNA polymerase I subunit RPA12 [K03000]
- 143294021: DNA-directed RNA polymerase I subunit RPA2 [K03002; EC 2.7.7.6]
- 143277546: DNA-directed RNA polymerase I subunit RPA43 [K03004]
- 143290933: DNA-directed RNA polymerase I subunit RPA49 [K03005]
- 143301239: DNA-directed RNA polymerases I, II, and III subunit RPABC5 [K03007]
- 143288057: DNA-directed RNA polymerase II subunit RPB11 [K03008]
- 143277161: DNA-directed RNA polymerases I, II, and III subunit RPABC4 [K03009]
- 143297715: DNA-directed RNA polymerase II subunit RPB2 [K03010; EC 2.7.7.6]
- 143285470: DNA-directed RNA polymerase II subunit RPB3 [K03011]
- 143301845: DNA-directed RNA polymerase II subunit RPB4 [K03012]
- 143283117: DNA-directed RNA polymerases I, II, and III subunit RPABC2 [K03014]
- 143281761: DNA-directed RNA polymerase II subunit RPB7 [K03015]
- 143277476: DNA-directed RNA polymerases I, II, and III subunit RPABC3 [K03016]
- 143292667: DNA-directed RNA polymerase III subunit RPC1 [K03018; EC 2.7.7.6]
- 143291314: DNA-directed RNA polymerase III subunit RPC11 [K03019]
- 143283973: DNA-directed RNA polymerases I and III subunit RPAC2 [K03020]
- 143297601: DNA-directed RNA polymerase III subunit RPC2 [K03021; EC 2.7.7.6]
- 143293342: DNA-directed RNA polymerase III subunit RPC8 [K03022]
- 143282507: DNA-directed RNA polymerase III subunit RPC7 [K03024]
- 143295832: DNA-directed RNA polymerase III subunit RPC6 [K03025]
- 143286605: DNA-directed RNA polymerase III subunit RPC4 [K03026]
- 143281743: DNA-directed RNA polymerases I and III subunit RPAC1 [K03027]
- 143285358: DNA-directed RNA polymerase III subunit RPC5 [K14721]
- 143281974: DNA-directed RNA polymerase II subunit GRINL1A [K21987]
- 143279884: DNA-directed RNA polymerase III subunit RPC9 [K25304]

Name of this pathway: RNA polymerase - Babylonia areolata (ivory shell)
KEGG pathway barl03020
Class: Genetic Information Processing > Transcription
